Organism: Paludibaculum fermentans. Proteins placed by automatic annotation (unreviewed entries).

Member: cytochrome-c oxidase (EC 7.1.1.9). Genes: ctaD (IRI77_08120, A0A7S7NUD7)
  4 Fe(II)-[cytochrome c] + O2 + 8 H(+)(in) = 4 Fe(III)-[cytochrome c] + 2 H2O + 4 H(+)(out) [RHEA:11436]

Pathway: oxidative phosphorylation (energy metabolism) in Paludibaculum fermentans.
